L-lysine biosynthesis via DAP pathway in Beutenbergia cavernae DSM 12333

Class: Amino-acid biosynthesis. Proteins placed by automatic annotation (unreviewed entries).

Sub-pathway: (S)-tetrahydrodipicolinate from L-aspartate
Step 1 of 4: aspartate kinase (EC 2.7.2.4). Genes: Bcav_0559 (C5BXS8)
  L-aspartate + ATP = 4-phospho-L-aspartate + ADP [RHEA:23776]
Step 2 of 4: aspartate-semialdehyde dehydrogenase (EC 1.2.1.11). Genes: asd (Bcav_0560, C5BXS9)
  L-aspartate 4-semialdehyde + phosphate + NADP(+) = 4-phospho-L-aspartate + NADPH + H(+) [RHEA:24284]
Step 3 of 4: 4-hydroxy-tetrahydrodipicolinate synthase (EC 4.3.3.7). Genes: dapA (Bcav_2466, C5BWQ0), dapA (Bcav_0868, C5BZF7), dapA (Bcav_2144, C5C6J0)
  L-aspartate 4-semialdehyde + pyruvate = (2S,4S)-4-hydroxy-2,3,4,5-tetrahydrodipicolinate + H2O + H(+) [RHEA:34171]

Sub-pathway: LL-2,6-diaminopimelate from (S)-tetrahydrodipicolinate (succinylase route)
Step 1 of 3: 2,3,4,5-tetrahydropyridine-2,6-dicarboxylate N-succinyltransferase (EC 2.3.1.117). Genes: dapD (Bcav_1132, C5C0Y8)
  (S)-2,3,4,5-tetrahydrodipicolinate + succinyl-CoA + H2O = (S)-2-succinylamino-6-oxoheptanedioate + CoA [RHEA:17325]

Sub-pathway: DL-2,6-diaminopimelate from LL-2,6-diaminopimelate
Step 1 of 1: diaminopimelate epimerase (EC 5.1.1.7). Genes: dapF (Bcav_2438, C5BWM2)
  (2S,6S)-2,6-diaminopimelate = meso-2,6-diaminopimelate [RHEA:15393]

Sub-pathway: L-lysine from DL-2,6-diaminopimelate
Step 1 of 1: diaminopimelate decarboxylase (EC 4.1.1.20). Genes: lysA (Bcav_1280, C5C1S2)
  meso-2,6-diaminopimelate + H(+) = L-lysine + CO2 [RHEA:15101]
